# Protein homeostasis > proteolysis > protease inhibitor activities > Cystatin protease inhibitor

Organism: Physcomitrium patens
Source: MapMan bin assignment (PLAZA 5.0)

Genes assigned to this bin (6):
LOC112285973, LOC112286860, LOC112286861, LOC112290391, Pp3c15_24170, Pp3c15_24180

Identifier: 19.4.6.5
Parent bin: Protein homeostasis > proteolysis > protease inhibitor activities
